# Protein modification > glycosylation > N-linked glycosylation > complex N-glycan maturation > alpha-1,3-fucosyltransferase

Organism: Olea europaea
Source: MapMan bin assignment (PLAZA 5.0)

Genes assigned to this bin (1):
- Oeu010591.2

Identifier: 18.1.1.6.8
Parent bin: Protein modification > glycosylation > N-linked glycosylation > complex N-glycan maturation
